Riboflavin biosynthesis in Streptomyces netropsis

Class: Cofactor biosynthesis. Proteins placed by automatic annotation (unreviewed entries).

Sub-pathway: 2-hydroxy-3-oxobutyl phosphate from D-ribulose 5-phosphate
Step 1 of 1: 3,4-dihydroxy-2-butanone-4-phosphate synthase (EC 4.1.99.12); GTP cyclohydrolase II (EC 3.5.4.25). Genes: ribBA (FHS38_002444, A0A7W7LB79)
  D-ribulose 5-phosphate = (2S)-2-hydroxy-3-oxobutyl phosphate + formate + H(+) [RHEA:18457]
  GTP + 4 H2O = 2,5-diamino-6-hydroxy-4-(5-phosphoribosylamino)-pyrimidine + formate + 2 phosphate + 3 H(+) [RHEA:23704]

Sub-pathway: 5-amino-6-(D-ribitylamino)uracil from GTP
Step 1 of 4: GTP cyclohydrolase II (EC 3.5.4.25). Genes: FHS38_004468 (A0A7W7LDV9)
  GTP + 4 H2O = 2,5-diamino-6-hydroxy-4-(5-phosphoribosylamino)-pyrimidine + formate + 2 phosphate + 3 H(+) [RHEA:23704]
Step 2 of 4: diaminohydroxyphosphoribosylaminopyrimidine deaminase (EC 3.5.4.26); 5-amino-6-(5-phosphoribosylamino)uracil reductase (EC 1.1.1.193). Genes: FHS38_002447 (A0A7W7PDW2)
  2,5-diamino-6-hydroxy-4-(5-phosphoribosylamino)-pyrimidine + H2O + H(+) = 5-amino-6-(5-phospho-D-ribosylamino)uracil + NH4(+) [RHEA:21868]
  5-amino-6-(5-phospho-D-ribitylamino)uracil + NADP(+) = 5-amino-6-(5-phospho-D-ribosylamino)uracil + NADPH + H(+) [RHEA:17845]

Sub-pathway: riboflavin from 2-hydroxy-3-oxobutyl phosphate and 5-amino-6-(D-ribitylamino)uracil
Step 1 of 2: 6,7-dimethyl-8-ribityllumazine synthase (EC 2.5.1.78). Genes: ribH (FHS38_002443, A0A7W7LA14)
  (2S)-2-hydroxy-3-oxobutyl phosphate + 5-amino-6-(D-ribitylamino)uracil = 6,7-dimethyl-8-(1-D-ribityl)lumazine + phosphate + 2 H2O + H(+) [RHEA:26152]
